# RNA biosynthesis > transcriptional regulation (part 2 of 3)

Organism: Oryza alta
Source: MapMan bin assignment (PLAZA 5.0)

RNA biosynthesis > transcriptional regulation > MYB  transcription factor superfamily, continued:
GWHGAZTO035137, GWHGAZTO035197, GWHGAZTO035204, GWHGAZTO035472, GWHGAZTO035494, GWHGAZTO035505, GWHGAZTO036069, GWHGAZTO036226, GWHGAZTO036235, GWHGAZTO036367, GWHGAZTO036368, GWHGAZTO036459, GWHGAZTO036577, GWHGAZTO036622, GWHGAZTO036629, GWHGAZTO037068, GWHGAZTO037143, GWHGAZTO037144, GWHGAZTO037145, GWHGAZTO037421, GWHGAZTO037568, GWHGAZTO037900, GWHGAZTO038553, GWHGAZTO038809, GWHGAZTO039184,
GWHGAZTO039566, GWHGAZTO039608, GWHGAZTO039735, GWHGAZTO039982, GWHGAZTO040035, GWHGAZTO040139, GWHGAZTO040403, GWHGAZTO040492, GWHGAZTO040820, GWHGAZTO040826, GWHGAZTO040854, GWHGAZTO040918, GWHGAZTO040984, GWHGAZTO041049, GWHGAZTO041051, GWHGAZTO041174, GWHGAZTO041278, GWHGAZTO041418, GWHGAZTO041811, GWHGAZTO042630, GWHGAZTO042796, GWHGAZTO043506, GWHGAZTO043965, GWHGAZTO044536, GWHGAZTO045161,
GWHGAZTO045162, GWHGAZTO045195, GWHGAZTO045966, GWHGAZTO046082, GWHGAZTO046685, GWHGAZTO046725, GWHGAZTO046726, GWHGAZTO046790, GWHGAZTO046799, GWHGAZTO046809, GWHGAZTO047387, GWHGAZTO048121, GWHGAZTO048126, GWHGAZTO048562, GWHGAZTO048573, GWHGAZTO048628, GWHGAZTO048644, GWHGAZTO048648, GWHGAZTO048667, GWHGAZTO048777, GWHGAZTO049059, GWHGAZTO049660, GWHGAZTO049673, GWHGAZTO049878, GWHGAZTO050675,
GWHGAZTO050677, GWHGAZTO051217, GWHGAZTO051256, GWHGAZTO051334, GWHGAZTO051481, GWHGAZTO052440, GWHGAZTO052491, GWHGAZTO053103, GWHGAZTO053231, GWHGAZTO053327, GWHGAZTO053417, GWHGAZTO053493, GWHGAZTO053544, GWHGAZTO053606, GWHGAZTO053635, GWHGAZTO053640, GWHGAZTO054015, GWHGAZTO054121, GWHGAZTO054538, GWHGAZTO054636, GWHGAZTO054693, GWHGAZTO055528, GWHGAZTO055629, GWHGAZTO056078, GWHGAZTO056345,
GWHGAZTO056346, GWHGAZTO056355, GWHGAZTO056568, GWHGAZTO056576, GWHGAZTO056777, GWHGAZTO056907, GWHGAZTO056966, GWHGAZTO057023, GWHGAZTO057938, GWHGAZTO058213, GWHGAZTO058293, GWHGAZTO058322, GWHGAZTO058343, GWHGAZTO058421, GWHGAZTO058541, GWHGAZTO059499, GWHGAZTO059518, GWHGAZTO059708, GWHGAZTO061360, GWHGAZTO061561, GWHGAZTO061893, GWHGAZTO062081, GWHGAZTO062091, GWHGAZTO062870, GWHGAZTO063203,
GWHGAZTO064475, GWHGAZTO065140, GWHGAZTO065467, GWHGAZTO065816, GWHGAZTO065818, GWHGAZTO066078, GWHGAZTO067135, GWHGAZTO067278, GWHGAZTO067341, GWHGAZTO067501, GWHGAZTO067533, GWHGAZTO067827, GWHGAZTO068006, GWHGAZTO068263, GWHGAZTO068459, GWHGAZTO068507, GWHGAZTO068642, GWHGAZTO069697, GWHGAZTO070245, GWHGAZTO070603, GWHGAZTO070809, GWHGAZTO071197, GWHGAZTO071249, GWHGAZTO071400, GWHGAZTO071404,
GWHGAZTO071686, GWHGAZTO071754, GWHGAZTO071791, GWHGAZTO071871, GWHGAZTO071887, GWHGAZTO071918, GWHGAZTO071979, GWHGAZTO072258, GWHGAZTO072471, GWHGAZTO072770, GWHGAZTO073018, GWHGAZTO073276, GWHGAZTO073468, GWHGAZTO073731, GWHGAZTO073801, GWHGAZTO073907, GWHGAZTO073981, GWHGAZTO074030, GWHGAZTO074401, GWHGAZTO074438, GWHGAZTO074490, GWHGAZTO074679, GWHGAZTO075194, GWHGAZTO075519, GWHGAZTO076323,
GWHGAZTO076731, GWHGAZTO076751, GWHGAZTO076786, GWHGAZTO076800, GWHGAZTO078242, GWHGAZTO079627, GWHGAZTO079717, GWHGAZTO080078, GWHGAZTO080150, GWHGAZTO080293, GWHGAZTO080432, GWHGAZTO080785, GWHGAZTO080882, GWHGAZTO080890, GWHGAZTO080950, GWHGAZTO081265, GWHGAZTO081498, GWHGAZTO081645, GWHGAZTO081712, GWHGAZTO081912, GWHGAZTO082181, GWHGAZTO083210, GWHGAZTO083894, GWHGAZTO083992, GWHGAZTO083993,
GWHGAZTO083994, GWHGAZTO084054, GWHGAZTO084132, GWHGAZTO084384, GWHGAZTO084403, GWHGAZTO084414, GWHGAZTO084932, GWHGAZTO085014, GWHGAZTO085149, GWHGAZTO085157, GWHGAZTO085266, GWHGAZTO085267, GWHGAZTO085360, GWHGAZTO085482, GWHGAZTO085520, GWHGAZTO085527, GWHGAZTO085929, GWHGAZTO086008, GWHGAZTO086010, GWHGAZTO086274, GWHGAZTO086417, GWHGAZTO086709, GWHGAZTO087507, GWHGAZTO087901, GWHGAZTO088301,
GWHGAZTO088330, GWHGAZTO088523, GWHGAZTO088762, GWHGAZTO088810, GWHGAZTO088817, GWHGAZTO088877, GWHGAZTO089150, GWHGAZTO089334, GWHGAZTO089523, GWHGAZTO091047, GWHGAZTO091506, GWHGAZTO092043, GWHGAZTO092656, GWHGAZTO092675, GWHGAZTO092712, GWHGAZTO092718, GWHGAZTO093114, GWHGAZTO093142, GWHGAZTO093536, GWHGAZTO093557, GWHGAZTO093622, GWHGAZTO093633, GWHGAZTO093643, GWHGAZTO094054, GWHGAZTO094663,
GWHGAZTO094678, GWHGAZTO095155, GWHGAZTO095169, GWHGAZTO095229, GWHGAZTO095242, GWHGAZTO095247, GWHGAZTO095262, GWHGAZTO095703, GWHGAZTO095983, GWHGAZTO096234, GWHGAZTO096245, GWHGAZTO096458, GWHGAZTO097155, GWHGAZTO097156, GWHGAZTO097645, GWHGAZTO097693, GWHGAZTO097775, GWHGAZTO097909, GWHGAZTO098829, GWHGAZTO098892

RNA biosynthesis > transcriptional regulation > transcription factor (Trihelix) (43):
GWHGAZTO079457, GWHGAZTO052717, GWHGAZTO032555, GWHGAZTO067940, GWHGAZTO071451, GWHGAZTO029771, GWHGAZTO037497, GWHGAZTO030174, GWHGAZTO023530, GWHGAZTO001957, GWHGAZTO000095, GWHGAZTO081603, GWHGAZTO019784, GWHGAZTO021762, GWHGAZTO019095, GWHGAZTO031275, GWHGAZTO036154, GWHGAZTO079857, GWHGAZTO099105, GWHGAZTO070706, GWHGAZTO004751, GWHGAZTO001956, GWHGAZTO079077, GWHGAZTO023532, GWHGAZTO062114,
GWHGAZTO049044, GWHGAZTO061704, GWHGAZTO080974, GWHGAZTO030707, GWHGAZTO016160, GWHGAZTO080351, GWHGAZTO056690, GWHGAZTO009852, GWHGAZTO057111, GWHGAZTO009388, GWHGAZTO085085, GWHGAZTO018736, GWHGAZTO082886, GWHGAZTO095688, GWHGAZTO029396, GWHGAZTO075733, GWHGAZTO068467, GWHGAZTO004354

RNA biosynthesis > transcriptional regulation > transcription factor (TUB) (34):
- GWHGAZTO016825
- GWHGAZTO010603
- GWHGAZTO093250
- GWHGAZTO056696
- GWHGAZTO092959
- GWHGAZTO084629
- GWHGAZTO013826
- GWHGAZTO062770
- GWHGAZTO074202
- GWHGAZTO024034
- GWHGAZTO046195
- GWHGAZTO068563
- GWHGAZTO058453
- GWHGAZTO005164
- GWHGAZTO035695
- GWHGAZTO020335
- GWHGAZTO013827
- GWHGAZTO032233
- GWHGAZTO045482
- GWHGAZTO083957
- GWHGAZTO071970
- GWHGAZTO065741
- GWHGAZTO085082
- GWHGAZTO085083
- GWHGAZTO046325
- GWHGAZTO036150
- GWHGAZTO035044
- GWHGAZTO057498
- GWHGAZTO005162
- GWHGAZTO004358
- GWHGAZTO057497
- GWHGAZTO006142
- GWHGAZTO083958
- GWHGAZTO056697

RNA biosynthesis > transcriptional regulation > WRKY transcription factor activity (210):
GWHGAZTO094922 GWHGAZTO085297 GWHGAZTO085182 GWHGAZTO005698 GWHGAZTO077022 GWHGAZTO053578 GWHGAZTO060318 GWHGAZTO069876 GWHGAZTO040914 GWHGAZTO093986 GWHGAZTO034087 GWHGAZTO065141 GWHGAZTO027666 GWHGAZTO005700 GWHGAZTO023875 GWHGAZTO031218 GWHGAZTO073956 GWHGAZTO085130 GWHGAZTO054563 GWHGAZTO000883 GWHGAZTO095795 GWHGAZTO035386 GWHGAZTO087686 GWHGAZTO002106 GWHGAZTO065400
GWHGAZTO034082 GWHGAZTO064070 GWHGAZTO035348 GWHGAZTO072615 GWHGAZTO004196 GWHGAZTO094207 GWHGAZTO058031 GWHGAZTO026613 GWHGAZTO098400 GWHGAZTO047068 GWHGAZTO010192 GWHGAZTO025831 GWHGAZTO055924 GWHGAZTO053548 GWHGAZTO038962 GWHGAZTO043708 GWHGAZTO062244 GWHGAZTO015735 GWHGAZTO057216 GWHGAZTO044855 GWHGAZTO059473 GWHGAZTO036269 GWHGAZTO036207 GWHGAZTO015208 GWHGAZTO036222
GWHGAZTO004901 GWHGAZTO036908 GWHGAZTO047542 GWHGAZTO072813 GWHGAZTO008126 GWHGAZTO003945 GWHGAZTO041752 GWHGAZTO084268 GWHGAZTO085146 GWHGAZTO040346 GWHGAZTO037024 GWHGAZTO040879 GWHGAZTO031296 GWHGAZTO097809 GWHGAZTO076662 GWHGAZTO080994 GWHGAZTO042982 GWHGAZTO081691 GWHGAZTO056609 GWHGAZTO033067 GWHGAZTO077525 GWHGAZTO005705 GWHGAZTO013415 GWHGAZTO004709 GWHGAZTO057074
GWHGAZTO048345 GWHGAZTO054182 GWHGAZTO078369 GWHGAZTO035838 GWHGAZTO057235 GWHGAZTO061418 GWHGAZTO033426 GWHGAZTO005701 GWHGAZTO084308 GWHGAZTO092386 GWHGAZTO024946 GWHGAZTO065401 GWHGAZTO039849 GWHGAZTO023768 GWHGAZTO084317 GWHGAZTO056277 GWHGAZTO036394 GWHGAZTO069265 GWHGAZTO058033 GWHGAZTO010056 GWHGAZTO083019 GWHGAZTO079728 GWHGAZTO051376 GWHGAZTO068587 GWHGAZTO035924
GWHGAZTO058227 GWHGAZTO044765 GWHGAZTO030053 GWHGAZTO047297 GWHGAZTO062592 GWHGAZTO062300 GWHGAZTO082477 GWHGAZTO020254 GWHGAZTO003554 GWHGAZTO088611 GWHGAZTO005702 GWHGAZTO062422 GWHGAZTO053580 GWHGAZTO028756 GWHGAZTO010180 GWHGAZTO097318 GWHGAZTO005916 GWHGAZTO097808 GWHGAZTO062217 GWHGAZTO003932 GWHGAZTO024404 GWHGAZTO057356 GWHGAZTO012024 GWHGAZTO022528 GWHGAZTO026772
GWHGAZTO007162 GWHGAZTO058036 GWHGAZTO032649 GWHGAZTO009980 GWHGAZTO049173 GWHGAZTO084865 GWHGAZTO043713 GWHGAZTO074229 GWHGAZTO074075 GWHGAZTO082092 GWHGAZTO016043 GWHGAZTO032582 GWHGAZTO013409 GWHGAZTO035395 GWHGAZTO083135 GWHGAZTO084772 GWHGAZTO084692 GWHGAZTO051977 GWHGAZTO051374 GWHGAZTO075762 GWHGAZTO085298 GWHGAZTO057390 GWHGAZTO085290 GWHGAZTO013267 GWHGAZTO067591
GWHGAZTO010187 GWHGAZTO058082 GWHGAZTO003566 GWHGAZTO027145 GWHGAZTO081231 GWHGAZTO013417 GWHGAZTO062419 GWHGAZTO074980 GWHGAZTO080396 GWHGAZTO055939 GWHGAZTO053722 GWHGAZTO005752 GWHGAZTO092280 GWHGAZTO040738 GWHGAZTO067839 GWHGAZTO005066 GWHGAZTO040878 GWHGAZTO083013 GWHGAZTO076505 GWHGAZTO071482 GWHGAZTO065399 GWHGAZTO016842 GWHGAZTO085800 GWHGAZTO071901 GWHGAZTO017575
GWHGAZTO036400 GWHGAZTO062428 GWHGAZTO089463 GWHGAZTO056286 GWHGAZTO013405 GWHGAZTO021007 GWHGAZTO026782 GWHGAZTO069859 GWHGAZTO010184 GWHGAZTO019821 GWHGAZTO062424 GWHGAZTO035760 GWHGAZTO004270 GWHGAZTO084312 GWHGAZTO080918 GWHGAZTO018351 GWHGAZTO076675 GWHGAZTO084313 GWHGAZTO093071 GWHGAZTO050872 GWHGAZTO004879 GWHGAZTO081619 GWHGAZTO013414 GWHGAZTO062301 GWHGAZTO010005
GWHGAZTO067070 GWHGAZTO056527 GWHGAZTO030738 GWHGAZTO005033 GWHGAZTO065397 GWHGAZTO034211 GWHGAZTO065271 GWHGAZTO085893 GWHGAZTO035389 GWHGAZTO035392

RNA biosynthesis > transcriptional regulation > transcription factor (ARR-B) (15):
GWHGAZTO022857, GWHGAZTO016847, GWHGAZTO068597, GWHGAZTO072856, GWHGAZTO006498, GWHGAZTO021250, GWHGAZTO058825, GWHGAZTO034686, GWHGAZTO039832, GWHGAZTO037224, GWHGAZTO086074, GWHGAZTO001266, GWHGAZTO034684, GWHGAZTO088595, GWHGAZTO034683

RNA biosynthesis > transcriptional regulation > transcription factor (AS2/LOB) (58):
- GWHGAZTO000505
- GWHGAZTO000506
- GWHGAZTO001512
- GWHGAZTO001888
- GWHGAZTO002985
- GWHGAZTO005285
- GWHGAZTO005745
- GWHGAZTO006363
- GWHGAZTO007645
- GWHGAZTO010096
- GWHGAZTO013311
- GWHGAZTO021475
- GWHGAZTO022141
- GWHGAZTO022142
- GWHGAZTO023074
- GWHGAZTO023465
- GWHGAZTO024869
- GWHGAZTO025431
- GWHGAZTO025483
- GWHGAZTO025841
- GWHGAZTO032518
- GWHGAZTO032915
- GWHGAZTO034247
- GWHGAZTO034868
- GWHGAZTO040380
- GWHGAZTO041047
- GWHGAZTO041406
- GWHGAZTO044811
- GWHGAZTO048418
- GWHGAZTO049795
- GWHGAZTO050996
- GWHGAZTO053115
- GWHGAZTO053418
- GWHGAZTO054143
- GWHGAZTO055403
- GWHGAZTO055833
- GWHGAZTO055834
- GWHGAZTO055835
- GWHGAZTO058071
- GWHGAZTO058697
- GWHGAZTO059958
- GWHGAZTO062334
- GWHGAZTO065312
- GWHGAZTO073084
- GWHGAZTO074954
- GWHGAZTO075418
- GWHGAZTO075450
- GWHGAZTO075778
- GWHGAZTO076933
- GWHGAZTO081568
- GWHGAZTO081966
- GWHGAZTO083150
- GWHGAZTO083775
- GWHGAZTO092348
- GWHGAZTO094972
- GWHGAZTO095950
- GWHGAZTO096369
- GWHGAZTO097443

RNA biosynthesis > transcriptional regulation > transcription factor (ARID) (8):
- GWHGAZTO008770
- GWHGAZTO020418
- GWHGAZTO027980
- GWHGAZTO039677
- GWHGAZTO061131
- GWHGAZTO072054
- GWHGAZTO077851
- GWHGAZTO088436

RNA biosynthesis > transcriptional regulation > transcription factor (CAMTA) (16):
GWHGAZTO000889, GWHGAZTO006698, GWHGAZTO007827, GWHGAZTO008234, GWHGAZTO022537, GWHGAZTO024368, GWHGAZTO029231, GWHGAZTO043898, GWHGAZTO045101, GWHGAZTO059020, GWHGAZTO060567, GWHGAZTO060592, GWHGAZTO074489, GWHGAZTO078923, GWHGAZTO091440, GWHGAZTO092617

RNA biosynthesis > transcriptional regulation > transcription factor (ELF3) (4):
GWHGAZTO003423, GWHGAZTO085763, GWHGAZTO055784, GWHGAZTO036877

RNA biosynthesis > transcriptional regulation > transcription factor (GeBP) (11):
GWHGAZTO024242, GWHGAZTO026257, GWHGAZTO045205, GWHGAZTO048902, GWHGAZTO051692, GWHGAZTO054209, GWHGAZTO074392, GWHGAZTO076200, GWHGAZTO092730, GWHGAZTO095524, GWHGAZTO098103

RNA biosynthesis > transcriptional regulation > transcription factor (PHD) (14):
GWHGAZTO051660, GWHGAZTO098082, GWHGAZTO010449, GWHGAZTO092925, GWHGAZTO051659, GWHGAZTO026366, GWHGAZTO045444, GWHGAZTO076278, GWHGAZTO058589, GWHGAZTO063065, GWHGAZTO006247, GWHGAZTO011048, GWHGAZTO098081, GWHGAZTO062641

RNA biosynthesis > transcriptional regulation > Homeobox  transcription factor superfamily (209):
GWHGAZTO000057, GWHGAZTO000231, GWHGAZTO000232, GWHGAZTO000238, GWHGAZTO000654, GWHGAZTO000711, GWHGAZTO000875, GWHGAZTO000992, GWHGAZTO001336, GWHGAZTO002230, GWHGAZTO004011, GWHGAZTO004012, GWHGAZTO004068, GWHGAZTO004293, GWHGAZTO005181, GWHGAZTO005444, GWHGAZTO005683, GWHGAZTO005890, GWHGAZTO005968, GWHGAZTO006025, GWHGAZTO006651, GWHGAZTO006803, GWHGAZTO007250, GWHGAZTO008214, GWHGAZTO008452,
GWHGAZTO009037, GWHGAZTO009555, GWHGAZTO009817, GWHGAZTO009961, GWHGAZTO010044, GWHGAZTO010560, GWHGAZTO011103, GWHGAZTO013483, GWHGAZTO013796, GWHGAZTO014255, GWHGAZTO015861, GWHGAZTO016049, GWHGAZTO016546, GWHGAZTO016565, GWHGAZTO016855, GWHGAZTO017269, GWHGAZTO020053, GWHGAZTO020054, GWHGAZTO020344, GWHGAZTO020591, GWHGAZTO021712, GWHGAZTO021869, GWHGAZTO021874, GWHGAZTO022283, GWHGAZTO022337,
GWHGAZTO022515, GWHGAZTO022619, GWHGAZTO022930, GWHGAZTO023804, GWHGAZTO025688, GWHGAZTO025944, GWHGAZTO025950, GWHGAZTO025999, GWHGAZTO026001, GWHGAZTO026381, GWHGAZTO026468, GWHGAZTO026471, GWHGAZTO026538, GWHGAZTO026893, GWHGAZTO029669, GWHGAZTO030713, GWHGAZTO030775, GWHGAZTO030969, GWHGAZTO031578, GWHGAZTO031813, GWHGAZTO031954, GWHGAZTO032475, GWHGAZTO032578, GWHGAZTO032579, GWHGAZTO033111,
GWHGAZTO035168, GWHGAZTO036191, GWHGAZTO036366, GWHGAZTO036601, GWHGAZTO036855, GWHGAZTO036856, GWHGAZTO037446, GWHGAZTO037671, GWHGAZTO039527, GWHGAZTO039827, GWHGAZTO040658, GWHGAZTO040748, GWHGAZTO041905, GWHGAZTO043450, GWHGAZTO044750, GWHGAZTO045593, GWHGAZTO045792, GWHGAZTO045945, GWHGAZTO046626, GWHGAZTO046986, GWHGAZTO047358, GWHGAZTO047727, GWHGAZTO047729, GWHGAZTO047730, GWHGAZTO048508,
GWHGAZTO048670, GWHGAZTO048672, GWHGAZTO048874, GWHGAZTO049007, GWHGAZTO049019, GWHGAZTO051122, GWHGAZTO051335, GWHGAZTO051337, GWHGAZTO051842, GWHGAZTO051872, GWHGAZTO052374, GWHGAZTO052402, GWHGAZTO054337, GWHGAZTO054674, GWHGAZTO056348, GWHGAZTO056410, GWHGAZTO056632, GWHGAZTO057518, GWHGAZTO057775, GWHGAZTO058011, GWHGAZTO058272, GWHGAZTO058332, GWHGAZTO059127, GWHGAZTO059576, GWHGAZTO060613,
GWHGAZTO061386, GWHGAZTO061846, GWHGAZTO062084, GWHGAZTO062199, GWHGAZTO062200, GWHGAZTO062292, GWHGAZTO062739, GWHGAZTO062965, GWHGAZTO064545, GWHGAZTO065265, GWHGAZTO065464, GWHGAZTO065716, GWHGAZTO065946, GWHGAZTO066282, GWHGAZTO067680, GWHGAZTO067848, GWHGAZTO068301, GWHGAZTO068317, GWHGAZTO068604, GWHGAZTO068992, GWHGAZTO069271, GWHGAZTO070713, GWHGAZTO071456, GWHGAZTO071713, GWHGAZTO071847,
GWHGAZTO071982, GWHGAZTO072225, GWHGAZTO073542, GWHGAZTO073983, GWHGAZTO074086, GWHGAZTO075639, GWHGAZTO075890, GWHGAZTO075897, GWHGAZTO075936, GWHGAZTO075939, GWHGAZTO076297, GWHGAZTO076374, GWHGAZTO076376, GWHGAZTO076423, GWHGAZTO076788, GWHGAZTO080357, GWHGAZTO080426, GWHGAZTO080637, GWHGAZTO081262, GWHGAZTO081526, GWHGAZTO081618, GWHGAZTO082124, GWHGAZTO084091, GWHGAZTO085120, GWHGAZTO085264,
GWHGAZTO085501, GWHGAZTO085741, GWHGAZTO085743, GWHGAZTO086304, GWHGAZTO086498, GWHGAZTO088045, GWHGAZTO088257, GWHGAZTO088587, GWHGAZTO089080, GWHGAZTO089081, GWHGAZTO089606, GWHGAZTO091008, GWHGAZTO091011, GWHGAZTO093112, GWHGAZTO093479, GWHGAZTO093786, GWHGAZTO093787, GWHGAZTO094028, GWHGAZTO094311, GWHGAZTO094312, GWHGAZTO094321, GWHGAZTO095074, GWHGAZTO095265, GWHGAZTO095267, GWHGAZTO095385,
GWHGAZTO095495, GWHGAZTO095658, GWHGAZTO097577, GWHGAZTO097776, GWHGAZTO098252, GWHGAZTO098292, GWHGAZTO098379, GWHGAZTO098771, GWHGAZTO098790

RNA biosynthesis > transcriptional regulation > transcription factor (bHLH) (327):
GWHGAZTO000219, GWHGAZTO000376, GWHGAZTO000716, GWHGAZTO000721, GWHGAZTO000869, GWHGAZTO001054, GWHGAZTO001320, GWHGAZTO001342, GWHGAZTO001630, GWHGAZTO001811, GWHGAZTO002080, GWHGAZTO002145, GWHGAZTO002157, GWHGAZTO003112, GWHGAZTO003485, GWHGAZTO003946, GWHGAZTO004629, GWHGAZTO004640, GWHGAZTO005439, GWHGAZTO005789, GWHGAZTO006453, GWHGAZTO006600, GWHGAZTO006749, GWHGAZTO006965, GWHGAZTO007252,
GWHGAZTO008219, GWHGAZTO008450, GWHGAZTO009627, GWHGAZTO009742, GWHGAZTO009956, GWHGAZTO011586, GWHGAZTO012209, GWHGAZTO012657, GWHGAZTO012665, GWHGAZTO012825, GWHGAZTO015145, GWHGAZTO015649, GWHGAZTO015744, GWHGAZTO015745, GWHGAZTO015842, GWHGAZTO016018, GWHGAZTO016286, GWHGAZTO016319, GWHGAZTO016818, GWHGAZTO017222, GWHGAZTO017313, GWHGAZTO017526, GWHGAZTO017687, GWHGAZTO017990, GWHGAZTO018009,
GWHGAZTO018941, GWHGAZTO019092, GWHGAZTO020195, GWHGAZTO020337, GWHGAZTO020381, GWHGAZTO020556, GWHGAZTO020785, GWHGAZTO020899, GWHGAZTO021201, GWHGAZTO021242, GWHGAZTO021324, GWHGAZTO021854, GWHGAZTO022006, GWHGAZTO022349, GWHGAZTO022510, GWHGAZTO022680, GWHGAZTO022916, GWHGAZTO022939, GWHGAZTO023199, GWHGAZTO023695, GWHGAZTO024302, GWHGAZTO024410, GWHGAZTO025498, GWHGAZTO025671, GWHGAZTO025936,
GWHGAZTO025938, GWHGAZTO026365, GWHGAZTO026454, GWHGAZTO026501, GWHGAZTO026607, GWHGAZTO026788, GWHGAZTO026839, GWHGAZTO026990, GWHGAZTO027134, GWHGAZTO027191, GWHGAZTO028834, GWHGAZTO028842, GWHGAZTO029062, GWHGAZTO029172, GWHGAZTO029612, GWHGAZTO029613, GWHGAZTO030247, GWHGAZTO030932, GWHGAZTO031176, GWHGAZTO031242, GWHGAZTO031470, GWHGAZTO031630, GWHGAZTO031743, GWHGAZTO032323, GWHGAZTO032659,
GWHGAZTO032897, GWHGAZTO033182, GWHGAZTO033395, GWHGAZTO035169, GWHGAZTO035588, GWHGAZTO035960, GWHGAZTO036425, GWHGAZTO036523, GWHGAZTO037082, GWHGAZTO037234, GWHGAZTO037312, GWHGAZTO037472, GWHGAZTO037636, GWHGAZTO038011, GWHGAZTO038421, GWHGAZTO038753, GWHGAZTO038757, GWHGAZTO039075, GWHGAZTO039375, GWHGAZTO039642, GWHGAZTO039886, GWHGAZTO040373, GWHGAZTO040431, GWHGAZTO040482, GWHGAZTO040602,
GWHGAZTO040788, GWHGAZTO041129, GWHGAZTO041541, GWHGAZTO041568, GWHGAZTO041591, GWHGAZTO041656, GWHGAZTO042009, GWHGAZTO042322, GWHGAZTO042408, GWHGAZTO042555, GWHGAZTO043766, GWHGAZTO044388, GWHGAZTO045153, GWHGAZTO045636, GWHGAZTO045721, GWHGAZTO045850, GWHGAZTO045902, GWHGAZTO046641, GWHGAZTO046906, GWHGAZTO047451, GWHGAZTO048500, GWHGAZTO048619, GWHGAZTO048925, GWHGAZTO048994, GWHGAZTO049034,
GWHGAZTO049070, GWHGAZTO049085, GWHGAZTO049243, GWHGAZTO049404, GWHGAZTO049523, GWHGAZTO049605, GWHGAZTO049606, GWHGAZTO051301, GWHGAZTO051369, GWHGAZTO051734, GWHGAZTO051823, GWHGAZTO051862, GWHGAZTO051912, GWHGAZTO051920, GWHGAZTO052040, GWHGAZTO052154, GWHGAZTO052234, GWHGAZTO052321, GWHGAZTO052942, GWHGAZTO052986, GWHGAZTO053366, GWHGAZTO053676, GWHGAZTO053678, GWHGAZTO053886, GWHGAZTO054030,
GWHGAZTO054088, GWHGAZTO054152, GWHGAZTO054543, GWHGAZTO054590, GWHGAZTO055789, GWHGAZTO055846, GWHGAZTO055851, GWHGAZTO056289, GWHGAZTO056312, GWHGAZTO056996, GWHGAZTO057010, GWHGAZTO057119, GWHGAZTO057654, GWHGAZTO057748, GWHGAZTO058124, GWHGAZTO058799, GWHGAZTO058916, GWHGAZTO059077, GWHGAZTO059304, GWHGAZTO059582, GWHGAZTO060608, GWHGAZTO060781, GWHGAZTO060782, GWHGAZTO061922, GWHGAZTO062027,
GWHGAZTO062196, GWHGAZTO063671, GWHGAZTO064234, GWHGAZTO064700, GWHGAZTO064857, GWHGAZTO066988, GWHGAZTO067080, GWHGAZTO067205, GWHGAZTO067510, GWHGAZTO067593, GWHGAZTO067594, GWHGAZTO067661, GWHGAZTO067818, GWHGAZTO068017, GWHGAZTO068051, GWHGAZTO068557, GWHGAZTO068936, GWHGAZTO069031, GWHGAZTO069032, GWHGAZTO069230, GWHGAZTO069352, GWHGAZTO069586, GWHGAZTO069588, GWHGAZTO070572, GWHGAZTO070573,
GWHGAZTO070704, GWHGAZTO071020, GWHGAZTO071677, GWHGAZTO071844, GWHGAZTO071974, GWHGAZTO072023, GWHGAZTO072194, GWHGAZTO072410, GWHGAZTO072511, GWHGAZTO072809, GWHGAZTO072849, GWHGAZTO072934, GWHGAZTO073322, GWHGAZTO073878, GWHGAZTO073885, GWHGAZTO074510, GWHGAZTO075468, GWHGAZTO075618, GWHGAZTO075883, GWHGAZTO076363, GWHGAZTO076392, GWHGAZTO076502, GWHGAZTO076682, GWHGAZTO076728, GWHGAZTO076869,
GWHGAZTO077008, GWHGAZTO077054, GWHGAZTO077160, GWHGAZTO078464, GWHGAZTO078469, GWHGAZTO078697, GWHGAZTO078863, GWHGAZTO079281, GWHGAZTO079891, GWHGAZTO079930, GWHGAZTO080523, GWHGAZTO080601, GWHGAZTO080864, GWHGAZTO080944, GWHGAZTO081134, GWHGAZTO081304, GWHGAZTO081392, GWHGAZTO081703, GWHGAZTO081926, GWHGAZTO082228, GWHGAZTO082443, GWHGAZTO083052, GWHGAZTO084094, GWHGAZTO084900, GWHGAZTO085326,
GWHGAZTO085327, GWHGAZTO085940, GWHGAZTO086082, GWHGAZTO086171, GWHGAZTO086330, GWHGAZTO086473, GWHGAZTO086817, GWHGAZTO087164, GWHGAZTO087404, GWHGAZTO087789, GWHGAZTO088092, GWHGAZTO088375, GWHGAZTO088588, GWHGAZTO088655, GWHGAZTO089294, GWHGAZTO089378, GWHGAZTO089703, GWHGAZTO089968, GWHGAZTO090075, GWHGAZTO090256, GWHGAZTO091293, GWHGAZTO091890, GWHGAZTO091954, GWHGAZTO092342, GWHGAZTO092670,
GWHGAZTO093148, GWHGAZTO093287, GWHGAZTO093496, GWHGAZTO093768, GWHGAZTO094111, GWHGAZTO095220, GWHGAZTO095546, GWHGAZTO095628, GWHGAZTO095680, GWHGAZTO095714, GWHGAZTO095731, GWHGAZTO095868, GWHGAZTO096006, GWHGAZTO096119, GWHGAZTO096181, GWHGAZTO097741, GWHGAZTO097804, GWHGAZTO098143, GWHGAZTO098226, GWHGAZTO098278, GWHGAZTO098326, GWHGAZTO098327, GWHGAZTO098339, GWHGAZTO098468, GWHGAZTO098576,
GWHGAZTO098647, GWHGAZTO098730

RNA biosynthesis > transcriptional regulation > transcription factor (S1Fa) (4):
- GWHGAZTO029407
- GWHGAZTO079096
- GWHGAZTO079095
- GWHGAZTO029408

RNA biosynthesis > transcriptional regulation > transcription factor (BBR/BPC) (6):
- GWHGAZTO007294
- GWHGAZTO007298
- GWHGAZTO036751
- GWHGAZTO059649
- GWHGAZTO059651
- GWHGAZTO085656

RNA biosynthesis > transcriptional regulation > transcription factor (BSD) (16):
GWHGAZTO005237, GWHGAZTO012393, GWHGAZTO020553, GWHGAZTO026515, GWHGAZTO031937, GWHGAZTO035673, GWHGAZTO037157, GWHGAZTO040150, GWHGAZTO045363, GWHGAZTO054414, GWHGAZTO057584, GWHGAZTO072190, GWHGAZTO076403, GWHGAZTO084605, GWHGAZTO086023, GWHGAZTO092843

Identifier: 15.5
Parent bin: RNA biosynthesis
Child terms with annotated genes: RNA biosynthesis > transcriptional regulation > C2C2 transcription factor superfamily (166); RNA biosynthesis > transcriptional regulation > transcription factor (E2F) (12); RNA biosynthesis > transcriptional regulation > transcription factor (EIL) (10); RNA biosynthesis > transcriptional regulation > transcription factor (GRAS) (112); RNA biosynthesis > transcriptional regulation > transcription factor (HSF) (50); RNA biosynthesis > transcriptional regulation > transcription factor (MADS/AGL) (121); RNA biosynthesis > transcriptional regulation > transcription factor (C2H2-ZF) (202); RNA biosynthesis > transcriptional regulation > transcription factor (C3H-ZF) (72); RNA biosynthesis > transcriptional regulation > transcription factor (NAC) (300); RNA biosynthesis > transcriptional regulation > transcription factor (SBP) (43); RNA biosynthesis > transcriptional regulation > transcription factor (TCP) (39); RNA biosynthesis > transcriptional regulation > MYB  transcription factor superfamily (395); RNA biosynthesis > transcriptional regulation > transcription factor (Trihelix) (43); RNA biosynthesis > transcriptional regulation > transcription factor (TUB) (34); RNA biosynthesis > transcriptional regulation > WRKY transcription factor activity (210); RNA biosynthesis > transcriptional regulation > transcription factor (ARR-B) (15); RNA biosynthesis > transcriptional regulation > transcription factor (AS2/LOB) (58); RNA biosynthesis > transcriptional regulation > transcription factor (ARID) (8); RNA biosynthesis > transcriptional regulation > transcription factor (CAMTA) (16); RNA biosynthesis > transcriptional regulation > transcription factor (ELF3) (4); RNA biosynthesis > transcriptional regulation > transcription factor (GeBP) (11); RNA biosynthesis > transcriptional regulation > transcription factor (PHD) (14); RNA biosynthesis > transcriptional regulation > Homeobox  transcription factor superfamily (209); RNA biosynthesis > transcriptional regulation > transcription factor (bHLH) (327); RNA biosynthesis > transcriptional regulation > transcription factor (S1Fa) (4); RNA biosynthesis > transcriptional regulation > transcription factor (BBR/BPC) (6); RNA biosynthesis > transcriptional regulation > transcription factor (BSD) (16); RNA biosynthesis > transcriptional regulation > transcription factor (VOZ) (4); RNA biosynthesis > transcriptional regulation > transcription factor (OFP) (61); RNA biosynthesis > transcriptional regulation > phosphatase-type transcription factor (DBP) (12); RNA biosynthesis > transcriptional regulation > transcription factor (BZR) (14); RNA biosynthesis > transcriptional regulation > transcription factor (LFY) (2); RNA biosynthesis > transcriptional regulation > transcription factor (LIM) (12); RNA biosynthesis > transcriptional regulation > bZIP  transcription factor superfamily (179); RNA biosynthesis > transcriptional regulation > transcription factor (HRT) (2); RNA biosynthesis > transcriptional regulation > transcription factor (PLATZ) (28); RNA biosynthesis > transcriptional regulation > transcription factor (ULT) (5); RNA biosynthesis > transcriptional regulation > transcription factor (TIFY) (20); RNA biosynthesis > transcriptional regulation > transcription factor (FRS/FRF) (205); RNA biosynthesis > transcriptional regulation > transcription factor (SRS) (10); RNA biosynthesis > transcriptional regulation > transcription factor (HUA2) (6); RNA biosynthesis > transcriptional regulation > transcription factor (DPB3) (4); RNA biosynthesis > transcriptional regulation > NF-Y transcription factor complex (58); RNA biosynthesis > transcriptional regulation > B3  transcription factor superfamily (104); RNA biosynthesis > transcriptional regulation > GRF-GIF transcription factor complex (30); RNA biosynthesis > transcriptional regulation > transcriptional repression (52); RNA biosynthesis > transcriptional regulation > transcriptional co-activator (BET/GTE) (17); RNA biosynthesis > transcriptional regulation > transcriptional co-activator (P15) (4); RNA biosynthesis > transcriptional regulation > transcriptional co-regulator (Pirin) (8); RNA biosynthesis > transcriptional regulation > NIN-like  transcription factor superfamily (24); RNA biosynthesis > transcriptional regulation > AP2/ERF  transcription factor superfamily (225); RNA biosynthesis > transcriptional regulation > AHL transcription factor superfamily (41); RNA biosynthesis > transcriptional regulation > transcription factor (TCX/CPP) (18)
